Vesicle trafficking > endomembrane trafficking > protein recycling > deubiquitination
Arabidopsis thaliana, MapMan bin assignment (Mercator4 X4, Ensembl Plants 39)

Identifier: 22.6.5.2
Parent bin: Vesicle trafficking > endomembrane trafficking > protein recycling
Child terms with annotated genes: Vesicle trafficking > endomembrane trafficking > protein recycling > deubiquitination > AMSH3 deubiquitinase (3)

Vesicle trafficking > endomembrane trafficking > protein recycling > deubiquitination > AMSH3 deubiquitinase (3):
AMSH3 AMSH2 AMSH1
